A KEGG organism pathway
Organism: Georgenia yuyongxinii (Prokaryotes > Bacteria > Actinomycetota > Georgenia)
Projected from a reference pathway through KEGG orthologs, so not all of it need apply to this organism.

## Reactions
Validoxylamine A 7'-phosphate => Validoxylamine A. Validoxylamine A 7'-phosphate + H2O <=> Validoxylamine A + Orthophosphate (R11240, EC 3.1.3.101). Catalysed by validoxylamine A 7'-phosphate phosphatase: FE374_05670.
D-Glucose 1-phosphate => dTDP-glucose. dTTP + D-Glucose 1-phosphate <=> Diphosphate + dTDP-glucose (R02328, EC 2.7.7.24). Catalysed by glucose-1-phosphate thymidylyltransferase: rfbA (FE374_14090).
dTDP-glucose => dTDP-4-oxo-6-deoxy-D-glucose. dTDP-glucose <=> dTDP-4-oxo-6-deoxy-D-glucose + H2O (R06513, EC 4.2.1.46). Catalysed by dTDP-glucose 4,6-dehydratase: rfbB (FE374_14215).

Name of this pathway: Acarbose and validamycin biosynthesis - Georgenia yuyongxinii
KEGG pathway gyu00525
Class: Metabolism > Biosynthesis of other secondary metabolites
